Glycerophospholipid metabolism in Zymobacter palmae DSM 10491
Subsystem of EMBL GEMs Zymobacter palmae DSM 10491, a genome-scale metabolic model of Zymobacter palmae DSM 10491. It holds 120 reactions and 17 genes.
The model file names no subsystems; reactions are grouped by the subsystem or pathway that their identifiers have in BiGG, VMH, KEGG or MetaCyc, so a group may be only a fragment of its pathway.

- 2-Acyl-sn-glycero-3-phosphoethanolamine (n-C12:0) + ATP + Dodecanoate (n-C12:0) => AMP + Phosphatidylethanolamine (didodecanoyl, n-C12:0) + Diphosphate in the cytosol. 2-acyl-glycerophospho-ethanolamine acyltransferase (n-C12:0), encoded by WP_038277698.1 or WP_051523843.1.
- 2-Acyl-sn-glycero-3-phosphoethanolamine (n-C14:0) + ATP + Tetradecanoate (n-C14:0) => AMP + Phosphatidylethanolamine (ditetradecanoyl, n-C14:0) + Diphosphate in the cytosol. 2-acyl-glycerophospho-ethanolamine acyltransferase (n-C14:0), encoded by WP_038277698.1 or WP_051523843.1.
- 2-Acyl-sn-glycero-3-phosphoethanolamine (n-C16:1) + ATP + Hexadecenoate (n-C16:1) => AMP + Phosphatidylethanolamine (dihexadec-9enoyl, n-C16:1) + Diphosphate in the cytosol. 2-acyl-glycerophospho-ethanolamine acyltransferase (n-C16:1), encoded by WP_038277698.1 or WP_051523843.1.
- 2-Acyl-sn-glycero-3-phosphoethanolamine (n-C18:1) + ATP + Octadecenoate (n-C18:1) => AMP + Phosphatidylethanolamine (dioctadec-11-enoyl, n-C18:1) + Diphosphate in the cytosol. 2-acyl-glycerophospho-ethanolamine acyltransferase (n-C18:1), encoded by WP_038277698.1 or WP_051523843.1.
- 2-Acyl-sn-glycero-3-phosphoglycerol (n-C12:0) + ATP + Dodecanoate (n-C12:0) => AMP + Phosphatidylglycerol (didodecanoyl, n-C12:0) + Diphosphate in the cytosol. 2-acyl-glycerophospho-glycerol acyltransferase (n-C12:0), encoded by WP_038277698.1 or WP_051523843.1.
- 2-Acyl-sn-glycero-3-phosphoglycerol (n-C14:0) + ATP + Tetradecanoate (n-C14:0) => AMP + Phosphatidylglycerol (ditetradecanoyl, n-C14:0) + Diphosphate in the cytosol. 2-acyl-glycerophospho-glycerol acyltransferase (n-C14:0), encoded by WP_038277698.1 or WP_051523843.1.
- 2-Acyl-sn-glycero-3-phosphoglycerol (n-C16:1) + ATP + Hexadecenoate (n-C16:1) => AMP + Phosphatidylglycerol (dihexadec-9-enoyl, n-C16:1) + Diphosphate in the cytosol. 2-acyl-glycerophospho-glycerol acyltransferase (n-C16:1), encoded by WP_038277698.1 or WP_051523843.1.
- 2-Acyl-sn-glycero-3-phosphoglycerol (n-C18:1) + ATP + Octadecenoate (n-C18:1) => AMP + Phosphatidylglycerol (dioctadec-11-enoyl, n-C18:1) + Diphosphate in the cytosol. 2-acyl-glycerophospho-glycerol acyltransferase (n-C18:1), encoded by WP_038277698.1 or WP_051523843.1.
- Dodecanoyl-ACP (n-C12:0ACP) + H+ + Phosphate => Acyl carrier protein + Dodecanoly-phosphate (n-C12:0) in the cytosol. Acyl-(acyl carrier protein):phosphate acyltransferase (C12:0), encoded by WP_038277758.1 or (WP_027704683.1 and WP_038277758.1).
- Dodecanoly-phosphate (n-C12:0) + Glycerol 3-phosphate => 1-dodecanoyl-sn-glycerol 3-phosphate + H+ + Phosphate in the cytosol. Acyl-phosphate:glycerol-3-phosphate acyltransferase (C12:0), no gene assigned.
- 1-dodecanoyl-sn-glycerol 3-phosphate + Dodecanoyl-ACP (n-C12:0ACP) => Acyl carrier protein + 1,2-didodecanoyl-sn-glycerol 3-phosphate in the cytosol. 1-tetradecanoyl-sn-glycerol 3-phosphate O-acyltransferase (n-C12:0) (EC 2.3.1.51), encoded by WP_027704543.1.
- CTP + H+ + 1,2-didodecanoyl-sn-glycerol 3-phosphate => CDP-1,2-didodecanoylglycerol + Diphosphate in the cytosol. CDP-diacylglycerol synthetase (n-C12:0) (EC 2.7.7.41), encoded by WP_027705279.1 or WP_027705302.1.
- CDP-1,2-didodecanoylglycerol + Glycerol 3-phosphate => CMP + H+ + Phosphatidylglycerophosphate (didodecanoyl, n-C12:0) in the cytosol. Phosphatidylglycerol synthase (n-C12:0) (EC 2.7.8.5), encoded by WP_027706058.1.
- H+ + Myristoyl-ACP (n-C14:0ACP) + Phosphate => Acyl carrier protein + Tetradecanoyl-phosphate (n-C14:0) in the cytosol. Acyl-(acyl carrier protein):phosphate acyltransferase (C14:0), encoded by WP_038277758.1 or (WP_027704683.1 and WP_038277758.1).
- Glycerol 3-phosphate + Tetradecanoyl-phosphate (n-C14:0) => 1-tetradecanoyl-sn-glycerol 3-phosphate + H+ + Phosphate in the cytosol. Acyl-phosphate:glycerol-3-phosphate acyltransferase (C14:0), no gene assigned.
- 1-tetradecanoyl-sn-glycerol 3-phosphate + Myristoyl-ACP (n-C14:0ACP) => Acyl carrier protein + 1,2-ditetradecanoyl-sn-glycerol 3-phosphate in the cytosol. 1-tetradecanoyl-sn-glycerol 3-phosphate O-acyltransferase (n-C14:0) (EC 2.3.1.51), encoded by WP_027704543.1.
- CTP + H+ + 1,2-ditetradecanoyl-sn-glycerol 3-phosphate => CDP-1,2-ditetradecanoylglycerol + Diphosphate in the cytosol. CDP-diacylglycerol synthetase (n-C14:0) (EC 2.7.7.41), encoded by WP_027705302.1.
- CDP-1,2-ditetradecanoylglycerol + Glycerol 3-phosphate => CMP + H+ + Phosphatidylglycerophosphate (ditetradecanoyl, n-C14:0) in the cytosol. Phosphatidylglycerol synthase (n-C14:0), encoded by WP_027706058.1.
- H+ + Phosphate + Cis-tetradec-7-enoyl-[acyl-carrier protein] (n-C14:1) => Acyl carrier protein + Tetradecanoyl-phosphate (n-C14:1) in the cytosol. Acyl-(acyl carrier protein):phosphate acyltransferase (C14:1), encoded by WP_038277758.1 or (WP_027704683.1 and WP_038277758.1).
- Glycerol 3-phosphate + Tetradecanoyl-phosphate (n-C14:1) => 1-tetradec-7-enoyl-sn-glycerol 3-phosphate + H+ + Phosphate in the cytosol. Acyl-phosphate:glycerol-3-phosphate acyltransferase (C14:1), no gene assigned.
- 1-tetradec-7-enoyl-sn-glycerol 3-phosphate + Cis-tetradec-7-enoyl-[acyl-carrier protein] (n-C14:1) => Acyl carrier protein + 1,2-ditetradec-7-enoyl-sn-glycerol 3-phosphate in the cytosol. 1-tetradec-7-enoyl-sn-glycerol 3-phosphate O-acyltransferase (n-C14:1) (EC 2.3.1.51), encoded by WP_027704543.1.
- CTP + H+ + 1,2-ditetradec-7-enoyl-sn-glycerol 3-phosphate => CDP-1,2-ditetradec-7-enoylglycerol + Diphosphate in the cytosol. CDP-diacylglycerol synthetase (n-C14:1) (EC 2.7.7.41), encoded by WP_027705302.1.
- CDP-1,2-ditetradec-7-enoylglycerol + Glycerol 3-phosphate => CMP + H+ + Phosphatidylglycerophosphate (ditetradec-7-enoyl, n-C14:1) in the cytosol. Phosphatidylglycerol synthase (n-C14:1), encoded by WP_027706058.1.
- H+ + Palmitoyl-ACP (n-C16:0ACP) + Phosphate => Acyl carrier protein + Hexadecanoyl-phosphate (n-C16:0) in the cytosol. Acyl-(acyl carrier protein):phosphate acyltransferase (C16:0), encoded by WP_038277758.1 or (WP_027704683.1 and WP_038277758.1).
- Glycerol 3-phosphate + Hexadecanoyl-phosphate (n-C16:0) => 1-hexadecanoyl-sn-glycerol 3-phosphate + H+ + Phosphate in the cytosol. Acyl-phosphate:glycerol-3-phosphate acyltransferase (C16:0), no gene assigned.
- 1-hexadecanoyl-sn-glycerol 3-phosphate + Palmitoyl-ACP (n-C16:0ACP) => Acyl carrier protein + 1,2-dihexadecanoyl-sn-glycerol 3-phosphate in the cytosol. 1-hexadecanoyl-sn-glycerol 3-phosphate O-acyltransferase (n-C16:0) (EC 2.3.1.51), encoded by WP_027704543.1.
- CTP + H+ + 1,2-dihexadecanoyl-sn-glycerol 3-phosphate => CDP-1,2-dihexadecanoylglycerol + Diphosphate in the cytosol. CDP-diacylglycerol synthetase (n-C16:0) (EC 2.7.7.41), encoded by WP_027705279.1 or WP_027705302.1.
- CDP-1,2-dihexadecanoylglycerol + Myo-Inositol => CMP + H+ + Phosphatidyl 1D myo inositol in the cytosol. CDPPT160, no gene assigned.
- CDP-1,2-dihexadecanoylglycerol + Glycerol 3-phosphate => CMP + H+ + Phosphatidylglycerophosphate (dihexadecanoyl, n-C16:0) in the cytosol. Phosphatidylglycerol synthase (n-C16:0) (EC 2.7.8.5), encoded by WP_027706058.1.
- CDP-1,2-dihexadecanoylglycerol + L-Serine => CMP + H+ + Phosphatidylserine (dihexadecanoyl, n-C16:0) in the cytosol. Phosphatidylserine syntase (n-C16:0) (EC 2.7.8.8), encoded by WP_027704858.1.
- H+ + Phosphatidylserine (dihexadecanoyl, n-C16:0) => CO2 + Phosphatidylethanolamine (dihexadecanoyl, n-C16:0) in the cytosol. Phosphatidylserine decarboxylase (n-C16:0) (EC 4.1.1.65), no gene assigned.
- H+ + Cis-hexadec-9-enoyl-[acyl-carrier protein] (n-C16:1) + Phosphate => Acyl carrier protein + Hexadecanoyl-phosphate (n-C16:1) in the cytosol. Acyl-(acyl carrier protein):phosphate acyltransferase (C16:1), encoded by WP_038277758.1 or (WP_027704683.1 and WP_038277758.1).
- Glycerol 3-phosphate + Hexadecanoyl-phosphate (n-C16:1) => 1-hexadec-9-enoyl-sn-glycerol 3-phosphate + H+ + Phosphate in the cytosol. Acyl-phosphate:glycerol-3-phosphate acyltransferase (C16:1), no gene assigned.
- 1-hexadec-9-enoyl-sn-glycerol 3-phosphate + Cis-hexadec-9-enoyl-[acyl-carrier protein] (n-C16:1) => Acyl carrier protein + 1,2-dihexadec-9-enoyl-sn-glycerol 3-phosphate in the cytosol. 1-hexadec-7-enoyl-sn-glycerol 3-phosphate O-acyltransferase (n-C16:1) (EC 2.3.1.51), encoded by WP_027704543.1.
- CTP + H+ + 1,2-dihexadec-9-enoyl-sn-glycerol 3-phosphate => CDP-1,2-dihexadec-9-enoylglycerol + Diphosphate in the cytosol. CDP-diacylglycerol synthetase (n-C16:1) (EC 2.7.7.41), encoded by WP_027705279.1 or WP_027705302.1.
- CDP-1,2-dihexadec-9-enoylglycerol + Glycerol 3-phosphate => CMP + H+ + Phosphatidylglycerophosphate (dihexadec-9-enoyl, n-C16:1) in the cytosol. Phosphatidylglycerol synthase (n-C16:1) (EC 2.7.8.5), encoded by WP_027706058.1.
- H+ + Octadecanoyl-ACP (n-C18:0ACP) + Phosphate => Acyl carrier protein + Octadecanoyl-phosphate (n-C18:0) in the cytosol. Acyl-(acyl carrier protein):phosphate acyltransferase (C18:0), encoded by WP_038277758.1 or (WP_027704683.1 and WP_038277758.1).
- Glycerol 3-phosphate + Octadecanoyl-phosphate (n-C18:0) => 1-octadecanoyl-sn-glycerol 3-phosphate + H+ + Phosphate in the cytosol. Acyl-phosphate:glycerol-3-phosphate acyltransferase (C18:0), no gene assigned.
- 1-octadecanoyl-sn-glycerol 3-phosphate + Octadecanoyl-ACP (n-C18:0ACP) => Acyl carrier protein + 1,2-dioctadecanoyl-sn-glycerol 3-phosphate in the cytosol. 1-octadecanoyl-sn-glycerol 3-phosphate O-acyltransferase (n-C18:0) (EC 2.3.1.51), encoded by WP_027704543.1.
- CTP + H+ + 1,2-dioctadecanoyl-sn-glycerol 3-phosphate => CDP-1,2-dioctadecanoylglycerol + Diphosphate in the cytosol. CDP-diacylglycerol synthetase (n-C18:0) (EC 2.7.7.41), encoded by WP_027705279.1 or WP_027705302.1.
- CDP-1,2-dioctadecanoylglycerol + Glycerol 3-phosphate => CMP + H+ + Phosphatidylglycerophosphate (dioctadecanoyl, n-C18:0) in the cytosol. Phosphatidylglycerol synthase (n-C18:0) (EC 2.7.8.5), encoded by WP_027706058.1.
- CDP-1,2-dioctadecanoylglycerol + L-Serine => CMP + H+ + Phosphatidylserine (dioctadecanoyl, n-C18:0) in the cytosol. Phosphatidylserine syntase (n-C18:0) (EC 2.7.8.8), encoded by WP_027704858.1.
- H+ + Phosphatidylserine (dioctadecanoyl, n-C18:0) => CO2 + Phosphatidylethanolamine (dioctadecanoyl, n-C18:0) in the cytosol. Phosphatidylserine decarboxylase (n-C18:0) (EC 4.1.1.65), no gene assigned.
- H+ + Cis-octadec-11-enoyl-[acyl-carrier protein] (n-C18:1) + Phosphate => Acyl carrier protein + Octadecanoyl-phosphate (n-C18:1) in the cytosol. Acyl-(acyl carrier protein):phosphate acyltransferase (C18:1), encoded by WP_038277758.1 or (WP_027704683.1 and WP_038277758.1).
- Glycerol 3-phosphate + Octadecanoyl-phosphate (n-C18:1) => 1-octadec-11-enoyl-sn-glycerol 3-phosphate + H+ + Phosphate in the cytosol. Acyl-phosphate:glycerol-3-phosphate acyltransferase (C18:1), no gene assigned.
- 1-octadec-11-enoyl-sn-glycerol 3-phosphate + Cis-octadec-11-enoyl-[acyl-carrier protein] (n-C18:1) => Acyl carrier protein + 1,2-dioctadec-11-enoyl-sn-glycerol 3-phosphate in the cytosol. 1-octadec-7-enoyl-sn-glycerol 3-phosphate O-acyltransferase (n-C18:1) (EC 2.3.1.51), encoded by WP_027704543.1.
- CTP + H+ + 1,2-dioctadec-11-enoyl-sn-glycerol 3-phosphate => CDP-1,2-dioctadec-11-enoylglycerol + Diphosphate in the cytosol. CDP-diacylglycerol synthetase (n-C18:1) (EC 2.7.7.41), encoded by WP_027705279.1 or WP_027705302.1.
- CDP-1,2-dioctadec-11-enoylglycerol + Glycerol 3-phosphate => CMP + H+ + Phosphatidylglycerophosphate (dioctadec-11-enoyl, n-C18:1) in the cytosol. Phosphatidylglycerol synthase (n-C18:1) (EC 2.7.8.5), encoded by WP_027706058.1.
- Acetol + H+ + NADH => (R)-Propane-1,2-diol + NAD+ in the cytosol. Aldose reductase (acetol), encoded by WP_027705920.1.
- 1,2-Diacyl-sn-glycerol (didodecanoyl, n-C12:0) + ATP => ADP + H+ + 1,2-didodecanoyl-sn-glycerol 3-phosphate in the cytosol. Diacylglycerol kinase (n-C12:0), encoded by WP_027706167.1.
- 1,2-Diacyl-sn-glycerol (ditetradecanoyl, n-C14:0) + ATP => ADP + H+ + 1,2-ditetradecanoyl-sn-glycerol 3-phosphate in the cytosol. Diacylglycerol kinase (n-C14:0), encoded by WP_027706167.1.
- 1,2-Diacyl-sn-glycerol (ditetradec-7-enoyl, n-C14:1) + ATP => ADP + H+ + 1,2-ditetradec-7-enoyl-sn-glycerol 3-phosphate in the cytosol. Diacylglycerol kinase (n-C14:1), encoded by WP_027706167.1.
- 1,2-Diacyl-sn-glycerol (dihexadecanoyl, n-C16:0) + ATP => ADP + H+ + 1,2-dihexadecanoyl-sn-glycerol 3-phosphate in the cytosol. Diacylglycerol kinase (n-C16:0) (EC 2.7.1.107), encoded by WP_027706167.1.
- 1,2-Diacyl-sn-glycerol (dihexadec-9-enoyl, n-C16:1) + ATP => ADP + H+ + 1,2-dihexadec-9-enoyl-sn-glycerol 3-phosphate in the cytosol. Diacylglycerol kinase (n-C16:1), encoded by WP_027706167.1.
- 1,2-Diacyl-sn-glycerol (dioctadecanoyl, n-C18:0) + ATP => ADP + H+ + 1,2-dioctadecanoyl-sn-glycerol 3-phosphate in the cytosol. Diacylglycerol kinase (n-C18:0), encoded by WP_027706167.1.
- 1,2-Diacyl-sn-glycerol (dioctadec-11-enoyl, n-C18:1) + ATP => ADP + H+ + 1,2-dioctadec-11-enoyl-sn-glycerol 3-phosphate in the cytosol. Diacylglycerol kinase (n-C18:1), encoded by WP_027706167.1.
- 2-octadecanoyl-sn-glycerol 3-phosphate + H2O => Glycerol 3-phosphate + 2 H+ + Octadecanoate (n-C18:0) in the cytosol. Lysophospholipase L2 (2-acylglycerophosphotidate, n-C18:0) (EC 3.1.1.5), no gene assigned.
- 2-Acyl-sn-glycero-3-phosphoethanolamine (n-C18:0) + ATP + Octadecanoate (n-C18:0) => AMP + Phosphatidylethanolamine (dioctadecanoyl, n-C18:0) + Diphosphate in the cytosol. 2-acyl-glycerophospho-ethanolamine acyltransferase (n-C18:0) (EC 2.3.1.40), encoded by WP_038277698.1 or WP_051523843.1.
- 2-Acyl-sn-glycero-3-phosphoglycerol (n-C18:0) + ATP + Octadecanoate (n-C18:0) => AMP + Phosphatidylglycerol (dioctadecanoyl, n-C18:0) + Diphosphate in the cytosol. 2-acyl-glycerophospho-glycerol acyltransferase (n-C18:0), encoded by WP_038277698.1 or WP_051523843.1.
- 2-Acyl-sn-glycero-3-phosphoethanolamine (n-C16:0) + H2O => Sn-Glycero-3-phosphoethanolamine + H+ + Hexadecanoate (n-C16:0) in the cytosol. Lysophospholipase L2 (2-acylglycerophosphoethanolamine, n-C16:0) (EC 3.1.1.5), encoded by WP_027706330.1.
- Sn-Glycero-3-phosphoethanolamine + H2O => Ethanolamine + Glycerol 3-phosphate + H+ in the cytosol. Glycerophosphodiester phosphodiesterase (Glycerophosphoethanolamine) (EC 3.1.4.46), encoded by WP_027705491.1 or WP_084261789.1.
- 2-Acyl-sn-glycero-3-phosphoethanolamine (n-C16:0) + ATP + Hexadecanoate (n-C16:0) => AMP + Phosphatidylethanolamine (dihexadecanoyl, n-C16:0) + Diphosphate in the cytosol. 2-acyl-glycerophospho-ethanolamine acyltransferase (n-C16:0) (EC 2.3.1.40), encoded by WP_038277698.1 or WP_051523843.1.
- 2-Acyl-sn-glycero-3-phosphoglycerol (n-C16:0) + ATP + Hexadecanoate (n-C16:0) => AMP + Phosphatidylglycerol (dihexadecanoyl, n-C16:0) + Diphosphate in the cytosol. 2-acyl-glycerophospho-glycerol acyltransferase (n-C16:0), encoded by WP_038277698.1 or WP_051523843.1.
- 2-Acyl-sn-glycero-3-phosphoethanolamine (n-C18:0) + H2O => Sn-Glycero-3-phosphoethanolamine + H+ + Octadecanoate (n-C18:0) in the cytosol. Lysophospholipase L2 (2-acylglycerophosphoethanolamine, n-C18:0) (EC 3.1.1.5), encoded by WP_027706330.1.
- 2-Acyl-sn-glycero-3-phosphoglycerol (n-C14:1) + H2O => Glycerophosphoglycerol + H+ + Tetradecenoate (n-C14:1) in the cytosol. Lysophospholipase L2 (2-acylglycerophosphoglycerol, n-C14:1), no gene assigned.
- Glycerophosphoglycerol + H2O => Glycerol + Glycerol 3-phosphate + H+ in the cytosol. Glycerophosphodiester phosphodiesterase (Glycerophosphoglycerol) (EC 3.1.4.46), encoded by WP_084261789.1.
- 2-Acyl-sn-glycero-3-phosphoethanolamine (n-C14:1) + ATP + Tetradecenoate (n-C14:1) => AMP + Phosphatidylethanolamine (ditetradec-7-enoyl, n-C14:1) + Diphosphate in the cytosol. 2-acyl-glycerophospho-ethanolamine acyltransferase (n-C14:1), encoded by WP_038277698.1 or WP_051523843.1.
- 2-Acyl-sn-glycero-3-phosphoglycerol (n-C14:1) + ATP + Tetradecenoate (n-C14:1) => AMP + Phosphatidylglycerol (ditetradec-7-enoyl, n-C14:1) + Diphosphate in the cytosol. 2-acyl-glycerophospho-glycerol acyltransferase (n-C14:1), encoded by WP_038277698.1 or WP_051523843.1.
- H2O + 1,2-ditetradec-7-enoyl-sn-glycerol 3-phosphate => 1,2-Diacyl-sn-glycerol (ditetradec-7-enoyl, n-C14:1) + Phosphate in the periplasm. Phosphatidate phosphatase (periplasmic, n-C14:1), no gene assigned.
- H2O + Phosphatidylglycerophosphate (didodecanoyl, n-C12:0) => Phosphatidylglycerol (didodecanoyl, n-C12:0) + Phosphate in the periplasm. Phosphatidylglycerol phosphate phosphatase (periplasm, n-C14:0) (EC 3.1.3.27), no gene assigned.
- 2 Phosphatidylglycerol (didodecanoyl, n-C12:0) <=> Cardiolipin (tetradodecanoyl, n-C12:0) + Glycerol in the periplasm. Cardiolipin synthase (periplasmic, n-C12:0), encoded by WP_027705808.1 or WP_051523664.1.
- Cardiolipin (tetradodecanoyl, n-C12:0) + H2O => H+ + 1,2-didodecanoyl-sn-glycerol 3-phosphate + Phosphatidylglycerol (didodecanoyl, n-C12:0) in the periplasm. Cardiolipin hydrolase (periplasm, n-C12:0), no gene assigned.
- H2O + 1,2-didodecanoyl-sn-glycerol 3-phosphate => 1,2-Diacyl-sn-glycerol (didodecanoyl, n-C12:0) + Phosphate in the periplasm. Phosphatidate phosphatase (periplasmic, n-C12:0), no gene assigned.
- H2O + 1,2-didodecanoyl-sn-glycerol 3-phosphate => 1-dodecanoyl-sn-glycerol 3-phosphate + Dodecanoate (n-C12:0) + H+ in the periplasm. Phospholipase A2 (phosphatidate, n-C12:0) (periplasm) (EC 3.1.1.4), encoded by WP_084261842.1.
- 1-dodecanoyl-sn-glycerol 3-phosphate + H2O => Dodecanoate (n-C12:0) + Glycerol 3-phosphate + H+ in the periplasm. Lysophospholipase L1 (2-acylglycerophosphotidate, n-C12:0) (periplasm) (EC 3.1.1.5), no gene assigned.
- H2O + Phosphatidylglycerol (didodecanoyl, n-C12:0) => 2-Acyl-sn-glycero-3-phosphoglycerol (n-C12:0) + Dodecanoate (n-C12:0) + H+ in the periplasm. Phospholipase A1 (phosphatidylglycerol, n-C12:0) (periplasm), encoded by WP_084261842.1.
- 2 Phosphatidylglycerol (ditetradecanoyl, n-C14:0) <=> Cardiolipin (tetratetradecanoyl, n-C14:0) + Glycerol in the periplasm. Cardiolipin synthase (periplasmic, n-C14:0), encoded by WP_051523664.1.
- Cardiolipin (tetratetradecanoyl, n-C14:0) + H2O => H+ + 1,2-ditetradecanoyl-sn-glycerol 3-phosphate + Phosphatidylglycerol (ditetradecanoyl, n-C14:0) in the periplasm. Cardiolipin hydrolase (periplasm, n-C14:0), no gene assigned.
- H2O + 1,2-ditetradecanoyl-sn-glycerol 3-phosphate => 1,2-Diacyl-sn-glycerol (ditetradecanoyl, n-C14:0) + Phosphate in the periplasm. Phosphatidate phosphatase (periplasmic, n-C14:0), no gene assigned.
- H2O + 1,2-ditetradecanoyl-sn-glycerol 3-phosphate => 1-tetradecanoyl-sn-glycerol 3-phosphate + H+ + Tetradecanoate (n-C14:0) in the periplasm. Phospholipase A2 (phosphatidate, n-C14:0) (periplasm) (EC 3.1.1.4), encoded by WP_084261842.1.
- 1-tetradecanoyl-sn-glycerol 3-phosphate + H2O => Glycerol 3-phosphate + H+ + Tetradecanoate (n-C14:0) in the periplasm. Lysophospholipase L1 (2-acylglycerophosphotidate, n-C14:0) (periplasm) (EC 3.1.1.5), no gene assigned.
- H2O + Phosphatidylglycerol (ditetradecanoyl, n-C14:0) => 2-Acyl-sn-glycero-3-phosphoglycerol (n-C14:0) + H+ + Tetradecanoate (n-C14:0) in the periplasm. Phospholipase A1 (phosphatidylglycerol, n-C14:0) (periplasm), encoded by WP_084261842.1.
- 2 Phosphatidylglycerol (dihexadecanoyl, n-C16:0) <=> Cardiolipin (tetrahexadecanoyl, n-C16:0) + Glycerol in the periplasm. Cardiolipin synthase (periplasmic, n-C16:0), encoded by WP_027705808.1 or WP_051523664.1.
- Cardiolipin (tetrahexadecanoyl, n-C16:0) + H2O => H+ + 1,2-dihexadecanoyl-sn-glycerol 3-phosphate + Phosphatidylglycerol (dihexadecanoyl, n-C16:0) in the periplasm. Cardiolipin hydrolase (periplasm, n-C16:0), no gene assigned.
- H2O + 1,2-dihexadecanoyl-sn-glycerol 3-phosphate => 1-hexadecanoyl-sn-glycerol 3-phosphate + H+ + Hexadecanoate (n-C16:0) in the periplasm. Phospholipase A2 (phosphatidate, n-C16:0) (periplasm) (EC 3.1.1.4), encoded by WP_084261842.1.
- 1-hexadecanoyl-sn-glycerol 3-phosphate + H2O => Glycerol 3-phosphate + H+ + Hexadecanoate (n-C16:0) in the periplasm. Lysophospholipase L1 (2-acylglycerophosphotidate, n-C16:0) (periplasm) (EC 3.1.1.5), no gene assigned.
- H2O + Phosphatidylglycerol (dihexadecanoyl, n-C16:0) => 2-Acyl-sn-glycero-3-phosphoglycerol (n-C16:0) + H+ + Hexadecanoate (n-C16:0) in the periplasm. Phospholipase A1 (phosphatidylglycerol, n-C16:0) (periplasm), encoded by WP_084261842.1.
- 2 Phosphatidylglycerol (dihexadec-9-enoyl, n-C16:1) <=> Cardiolipin (tetrahexadec-9-enoyl, n-C16:1) + Glycerol in the periplasm. Cardiolipin synthase (periplasmic, n-C16:1), encoded by WP_027705808.1 or WP_051523664.1.
- Cardiolipin (tetrahexadec-9-enoyl, n-C16:1) + H2O => H+ + 1,2-dihexadec-9-enoyl-sn-glycerol 3-phosphate + Phosphatidylglycerol (dihexadec-9-enoyl, n-C16:1) in the periplasm. Cardiolipin hydrolase (periplasm, n-C16:1), no gene assigned.
- H2O + 1,2-dihexadec-9-enoyl-sn-glycerol 3-phosphate => 1,2-Diacyl-sn-glycerol (dihexadec-9-enoyl, n-C16:1) + Phosphate in the periplasm. Phosphatidate phosphatase (periplasmic, n-C16:1), no gene assigned.
- H2O + 1,2-dihexadec-9-enoyl-sn-glycerol 3-phosphate => 1-hexadec-9-enoyl-sn-glycerol 3-phosphate + H+ + Hexadecenoate (n-C16:1) in the periplasm. Phospholipase A2 (phosphatidate, n-C16:1) (periplasm), encoded by WP_084261842.1.
- 1-hexadec-9-enoyl-sn-glycerol 3-phosphate + H2O => Glycerol 3-phosphate + H+ + Hexadecenoate (n-C16:1) in the periplasm. Lysophospholipase L1 (2-acylglycerophosphotidate, n-C16:1) (periplasm), no gene assigned.
- H2O + Phosphatidylglycerol (dihexadec-9-enoyl, n-C16:1) => 2-Acyl-sn-glycero-3-phosphoglycerol (n-C16:1) + H+ + Hexadecenoate (n-C16:1) in the periplasm. Phospholipase A1 (phosphatidylglycerol, n-C16:1) (periplasm), encoded by WP_084261842.1.
- 2 Phosphatidylglycerol (dioctadecanoyl, n-C18:0) <=> Cardiolipin (tetraoctadecanoyl, n-C18:0) + Glycerol in the periplasm. Cardiolipin synthase (periplasmic, n-C18:0), encoded by WP_027705808.1 or WP_051523664.1.
- Cardiolipin (tetraoctadecanoyl, n-C18:0) + H2O => H+ + 1,2-dioctadecanoyl-sn-glycerol 3-phosphate + Phosphatidylglycerol (dioctadecanoyl, n-C18:0) in the periplasm. Cardiolipin hydrolase (periplasm, n-C18:0), no gene assigned.
- H2O + 1,2-dioctadecanoyl-sn-glycerol 3-phosphate => 1,2-Diacyl-sn-glycerol (dioctadecanoyl, n-C18:0) + Phosphate in the periplasm. Phosphatidate phosphatase (periplasmic, n-C18:0), no gene assigned.
- H2O + 1,2-dioctadecanoyl-sn-glycerol 3-phosphate => 2-octadecanoyl-sn-glycerol 3-phosphate + Octadecanoate (n-C18:0) in the periplasm. Phospholipase A1 (phosphatidate, n-C18:0) (periplasm) (EC 3.1.1.32), encoded by WP_084261842.1.
- H2O + 1,2-dioctadecanoyl-sn-glycerol 3-phosphate => 1-octadecanoyl-sn-glycerol 3-phosphate + H+ + Octadecanoate (n-C18:0) in the periplasm. Phospholipase A2 (phosphatidate, n-C18:0) (periplasm) (EC 3.1.1.4), encoded by WP_084261842.1.
- 1-octadecanoyl-sn-glycerol 3-phosphate + H2O => Glycerol 3-phosphate + H+ + Octadecanoate (n-C18:0) in the periplasm. Lysophospholipase L1 (2-acylglycerophosphotidate, n-C18:0) (periplasm) (EC 3.1.1.5), no gene assigned.
- H2O + Phosphatidylglycerol (dioctadecanoyl, n-C18:0) => 2-Acyl-sn-glycero-3-phosphoglycerol (n-C18:0) + H+ + Octadecanoate (n-C18:0) in the periplasm. Phospholipase A1 (phosphatidylglycerol, n-C18:0) (periplasm), encoded by WP_084261842.1.
- 2 Phosphatidylglycerol (dioctadec-11-enoyl, n-C18:1) <=> Cardiolipin (tetraoctadec-11-enoyl, n-C18:1) + Glycerol in the periplasm. Cardiolipin synthase (periplasmic, n-C18:1), encoded by WP_027705808.1 or WP_051523664.1.
- Cardiolipin (tetraoctadec-11-enoyl, n-C18:1) + H2O => H+ + 1,2-dioctadec-11-enoyl-sn-glycerol 3-phosphate + Phosphatidylglycerol (dioctadec-11-enoyl, n-C18:1) in the periplasm. Cardiolipin hydrolase (periplasm, n-C18:1), no gene assigned.
- H2O + 1,2-dioctadec-11-enoyl-sn-glycerol 3-phosphate => 1,2-Diacyl-sn-glycerol (dioctadec-11-enoyl, n-C18:1) + Phosphate in the periplasm. Phosphatidate phosphatase (periplasmic, n-C18:1), no gene assigned.
- H2O + 1,2-dioctadec-11-enoyl-sn-glycerol 3-phosphate => 1-octadec-11-enoyl-sn-glycerol 3-phosphate + H+ + Octadecenoate (n-C18:1) in the periplasm. Phospholipase A2 (phosphatidate, n-C18:1) (periplasm), encoded by WP_084261842.1.
- 1-octadec-11-enoyl-sn-glycerol 3-phosphate + H2O => Glycerol 3-phosphate + H+ + Octadecenoate (n-C18:1) in the periplasm. Lysophospholipase L1 (2-acylglycerophosphotidate, n-C18:1) (periplasm), no gene assigned.
- H2O + Phosphatidylglycerol (dioctadec-11-enoyl, n-C18:1) => 2-Acyl-sn-glycero-3-phosphoglycerol (n-C18:1) + H+ + Octadecenoate (n-C18:1) in the periplasm. Phospholipase A1 (phosphatidylglycerol, n-C18:1) (periplasm), encoded by WP_084261842.1.
- H2O + Phosphatidylglycerophosphate (ditetradecanoyl, n-C14:0) => Phosphatidylglycerol (ditetradecanoyl, n-C14:0) + Phosphate in the periplasm. Phosphatidylglycerol phosphate phosphatase (periplasm, n-C14:0), no gene assigned.
- H2O + Phosphatidylglycerophosphate (ditetradec-7-enoyl, n-C14:1) => Phosphatidylglycerol (ditetradec-7-enoyl, n-C14:1) + Phosphate in the periplasm. Phosphatidylglycerol phosphate phosphatase (periplasm, n-C14:1), no gene assigned.
- H2O + Phosphatidylglycerol (ditetradec-7-enoyl, n-C14:1) => 2-Acyl-sn-glycero-3-phosphoglycerol (n-C14:1) + H+ + Tetradecenoate (n-C14:1) in the periplasm. Phospholipase A1 (phosphatidylglycerol, n-C14:1) (periplasm), encoded by WP_084261842.1.
- H2O + Phosphatidylglycerophosphate (dihexadecanoyl, n-C16:0) => Phosphatidylglycerol (dihexadecanoyl, n-C16:0) + Phosphate in the periplasm. Phosphatidylglycerol phosphate phosphatase (periplasm, n-C16:0) (EC 3.1.3.27), no gene assigned.
- H2O + Phosphatidylglycerophosphate (dihexadec-9-enoyl, n-C16:1) => Phosphatidylglycerol (dihexadec-9-enoyl, n-C16:1) + Phosphate in the periplasm. Phosphatidylglycerol phosphate phosphatase (periplasm, n-C16:1) (EC 3.1.3.27), no gene assigned.
- H2O + Phosphatidylglycerophosphate (dioctadecanoyl, n-C18:0) => Phosphatidylglycerol (dioctadecanoyl, n-C18:0) + Phosphate in the periplasm. Phosphatidylglycerol phosphate phosphatase (periplasm, n-C18:0) (EC 3.1.3.27), no gene assigned.
- H2O + Phosphatidylglycerophosphate (dioctadec-11-enoyl, n-C18:1) => Phosphatidylglycerol (dioctadec-11-enoyl, n-C18:1) + Phosphate in the periplasm. Phosphatidylglycerol phosphate phosphatase (periplasm, n-C18:1) (EC 3.1.3.27), no gene assigned.
- H2O + Phosphatidylethanolamine (didodecanoyl, n-C12:0) => 2-Acyl-sn-glycero-3-phosphoethanolamine (n-C12:0) + Dodecanoate (n-C12:0) + H+ in the periplasm. Phospholipase A1 (phosphatidylethanolamine, n-C12:0) (periplasm), encoded by WP_084261842.1.
- H2O + Phosphatidylethanolamine (ditetradecanoyl, n-C14:0) => 2-Acyl-sn-glycero-3-phosphoethanolamine (n-C14:0) + H+ + Tetradecanoate (n-C14:0) in the periplasm. Phospholipase A1 (phosphatidylethanolamine, n-C14:0) (periplasm), encoded by WP_084261842.1.
- H2O + Phosphatidylethanolamine (ditetradec-7-enoyl, n-C14:1) => 2-Acyl-sn-glycero-3-phosphoethanolamine (n-C14:1) + H+ + Tetradecenoate (n-C14:1) in the periplasm. Phospholipase A1 (phosphatidylethanolamine, n-C14:1) (periplasm), encoded by WP_084261842.1.
- H2O + Phosphatidylethanolamine (dihexadecanoyl, n-C16:0) => 2-Acyl-sn-glycero-3-phosphoethanolamine (n-C16:0) + H+ + Hexadecanoate (n-C16:0) in the periplasm. Phospholipase A1 (phosphatidylethanolamine, n-C16:0) (periplasm) (EC 3.1.1.32), encoded by WP_084261842.1.
- H2O + Phosphatidylethanolamine (dihexadec-9enoyl, n-C16:1) => 2-Acyl-sn-glycero-3-phosphoethanolamine (n-C16:1) + H+ + Hexadecenoate (n-C16:1) in the periplasm. Phospholipase A1 (phosphatidylethanolamine, n-C16:1) (periplasm), encoded by WP_084261842.1.
- H2O + Phosphatidylethanolamine (dioctadecanoyl, n-C18:0) => 2-Acyl-sn-glycero-3-phosphoethanolamine (n-C18:0) + H+ + Octadecanoate (n-C18:0) in the periplasm. Phospholipase A1 (phosphatidylethanolamine, n-C18:0) (periplasm) (EC 3.1.1.32), encoded by WP_084261842.1.
- H2O + Phosphatidylethanolamine (dioctadec-11-enoyl, n-C18:1) => 2-Acyl-sn-glycero-3-phosphoethanolamine (n-C18:1) + H+ + Octadecenoate (n-C18:1) in the periplasm. Phospholipase A1 (phosphatidylethanolamine, n-C18:1) (periplasm), encoded by WP_084261842.1.

Genes: WP_038277698.1, WP_051523843.1, WP_038277758.1, WP_027704683.1, WP_027704543.1, WP_027705920.1, WP_027705808.1, WP_051523664.1, WP_027706167.1, WP_027705279.1, WP_027705302.1, WP_027705491.1, WP_084261789.1, WP_027706330.1, WP_027706058.1, WP_084261842.1, WP_027704858.1